MapMan bin: Coenzyme metabolism > prenylquinone biosynthesis > ubiquinone biosynthesis > accessory protein activities
Species: Solanum tuberosum
Database: MapMan bin assignment (Mercator4 v7, UniTato)
Identifier: 7.8.3.6
Parent bin: Coenzyme metabolism > prenylquinone biosynthesis > ubiquinone biosynthesis
Child terms with annotated genes: Coenzyme metabolism > prenylquinone biosynthesis > ubiquinone biosynthesis > accessory protein activities > accessory protein *(COQ4) (2); 7 > 8 > 3 > 6 > 2 (1); Coenzyme metabolism > prenylquinone biosynthesis > ubiquinone biosynthesis > accessory protein activities > accessory protein *(COQ9) (1)

Coenzyme metabolism > prenylquinone biosynthesis > ubiquinone biosynthesis > accessory protein activities > accessory protein *(COQ4) (2):
- Soltu.DM.01G050920
- Soltu.DM.05G000920

7 > 8 > 3 > 6 > 2 (1):
Soltu.DM.01G025690

Coenzyme metabolism > prenylquinone biosynthesis > ubiquinone biosynthesis > accessory protein activities > accessory protein *(COQ9) (1):
Soltu.DM.07G012920
